Regulon: LOC103335807 targets
Species: Prunus mume
Database: PlantRegMap
Product: homeobox-leucine zipper protein HAT22
Method: promoter scan with the factor's binding motif, no further support

Genes with the motif in their promoter (208):
LOC103318711, LOC103319046, LOC103319188, LOC103319298, LOC103319400, LOC103319435, LOC103319663, LOC103319681, LOC103319764, LOC103319792, LOC103319807, LOC103319983, LOC103320065, LOC103320232, LOC103320250, LOC103320261, LOC103320478, LOC103320759, LOC103321176, LOC103321341, LOC103322160, LOC103322193, LOC103322251, LOC103322253, LOC103322280,
LOC103322514, LOC103322589, LOC103322719, LOC103322738, LOC103322886, LOC103322947, LOC103322980, LOC103323003, LOC103323160, LOC103323167, LOC103323171, LOC103323500, LOC103323728, LOC103324067, LOC103324126, LOC103324891, LOC103325605, LOC103325687, LOC103325700, LOC103325838, LOC103325839, LOC103325858, LOC103325970, LOC103325976, LOC103326093,
LOC103326199, LOC103326280, LOC103326306, LOC103326481, LOC103326635, LOC103326638, LOC103326760, LOC103326909, LOC103326987, LOC103327005, LOC103327029, LOC103327086, LOC103327392, LOC103327418, LOC103327726, LOC103328087, LOC103328400, LOC103328723, LOC103328745, LOC103328776, LOC103328833, LOC103328834, LOC103328940, LOC103329271, LOC103329320,
LOC103329338, LOC103329381, LOC103329778, LOC103329877, LOC103329904, LOC103329915, LOC103329916, LOC103329976, LOC103330090, LOC103330181, LOC103330274, LOC103330524, LOC103330594, LOC103330655, LOC103330665, LOC103330696, LOC103330947, LOC103331063, LOC103331161, LOC103331194, LOC103332115, LOC103332319, LOC103332339, LOC103332341, LOC103332582,
LOC103332596, LOC103332663, LOC103332744, LOC103332838, LOC103333014, LOC103333057, LOC103333246, LOC103333279, LOC103333998, LOC103334005, LOC103334315, LOC103334322, LOC103334447, LOC103334525, LOC103334553, LOC103334670, LOC103334672, LOC103334919, LOC103334970, LOC103334979, LOC103335003, LOC103335008, LOC103335020, LOC103335412, LOC103335642,
LOC103335659, LOC103335786, LOC103335825, LOC103335842, LOC103335990, LOC103336027, LOC103336095, LOC103336167, LOC103336489, LOC103336641, LOC103336642, LOC103336711, LOC103336845, LOC103336965, LOC103337083, LOC103337146, LOC103337425, LOC103337495, LOC103337562, LOC103337676, LOC103337769, LOC103338022, LOC103338077, LOC103338134, LOC103338534,
LOC103338639, LOC103338872, LOC103339255, LOC103339522, LOC103339543, LOC103339734, LOC103339906, LOC103339939, LOC103340012, LOC103340182, LOC103340257, LOC103340336, LOC103340411, LOC103340439, LOC103340602, LOC103340603, LOC103340781, LOC103341070, LOC103341148, LOC103341424, LOC103341508, LOC103341622, LOC103341729, LOC103341767, LOC103341974,
LOC103342070, LOC103342105, LOC103342255, LOC103342438, LOC103342490, LOC103342495, LOC103342698, LOC103342864, LOC103343091, LOC103343186, LOC103343285, LOC103343452, LOC103343500, LOC103343763, LOC103343820, LOC103344140, LOC103344245, LOC103344301, LOC103344516, LOC103344602, LOC103344679, LOC107880251, LOC107880266, LOC107880457, LOC107880676,
LOC107880740, LOC107880812, LOC107880996, LOC107881011, LOC107881017, LOC107881860, LOC107881867, TRNAQ-UUG
